# alpha-Linolenic acid metabolism - Thermus oshimai
KEGG pathway tos00592
Organism: Thermus oshimai (Prokaryotes > Bacteria > Deinococcota > Thermus)
Genes are placed on KEGG's reference pathway by orthology. The organism may not use every step.
Class: Metabolism > Lipid metabolism

Reactions
* 3-Oxo-OPC8-CoA => OPC6-CoA. OPC6-CoA + Acetyl-CoA <=> CoA + 3-Oxo-OPC8-CoA (R07891, EC 2.3.1.16). Catalysed by acetyl-CoA acyltransferase: Theos_1175, Theos_1530.
* 3-Oxo-OPC6-CoA => OPC4-CoA. OPC4-CoA + Acetyl-CoA <=> CoA + 3-Oxo-OPC6-CoA (R07895, EC 2.3.1.16). Catalysed by acetyl-CoA acyltransferase: Theos_1175, Theos_1530.
* 3-Oxo-OPC4-CoA => (+)-7-Isojasmonic acid CoA. (+)-7-Isojasmonic acid CoA + Acetyl-CoA <=> CoA + 3-Oxo-OPC4-CoA (R07899, EC 2.3.1.16). Catalysed by acetyl-CoA acyltransferase: Theos_1175, Theos_1530.
